A KEGG organism pathway
Organism: Phoenix dactylifera (date palm) (Eukaryotes > Plants > Monocots > Palm family)
Projected from a reference pathway through KEGG orthologs, so not all of it need apply to this organism.

[Reaction sequence 1]
Step 1: L-Aspartate => Iminoaspartate. L-Aspartate + Oxygen <=> Iminoaspartate + Hydrogen peroxide (R00481, EC 1.4.3.16). Catalysed by L-aspartate oxidase: AO (103701985).
Step 2: Iminoaspartate => Quinolinate. Quinolinate + 2 H2O + Orthophosphate <=> Iminoaspartate + Glycerone phosphate (R04292, EC 2.5.1.72). Catalysed by quinolinate synthase: QS (103709953).
Step 3: Quinolinate => Nicotinate D-ribonucleotide. Nicotinate D-ribonucleotide + Diphosphate + CO2 <=> Quinolinate + 5-Phospho-alpha-D-ribose 1-diphosphate (R03348, EC 2.4.2.19). Catalysed by nicotinate-nucleotide pyrophosphorylase (carboxylating): QPT (103717950).
Step 4: Nicotinate D-ribonucleotide <=> Deamino-NAD+. ATP + Nicotinate D-ribonucleotide <=> Diphosphate + Deamino-NAD+ (R03005, EC 2.7.7.1, 2.7.7.18). Catalysed by nicotinamide mononucleotide adenylyltransferase: NMNAT (103711854).
Step 5: Deamino-NAD+ => NAD+. ATP + Deamino-NAD+ + L-Glutamine + H2O <=> AMP + Diphosphate + NAD+ + L-Glutamate (R00257, EC 6.3.5.1). Catalysed by NAD+ synthase (glutamine-hydrolysing): 103715167.

[Further reactions]
Nicotinate D-ribonucleotide <=> Nicotinate. Nicotinate D-ribonucleotide + Diphosphate + ADP + Orthophosphate <=> Nicotinate + 5-Phospho-alpha-D-ribose 1-diphosphate + ATP + H2O + H+ (R01724, EC 6.3.4.21). Catalysed by nicotinate phosphoribosyltransferase: 103701247, 120112456.
Nicotinate D-ribonucleotide => Nicotinate D-ribonucleoside. Nicotinate D-ribonucleotide + H2O <=> Nicotinate D-ribonucleoside + Orthophosphate (R03346, EC 3.1.3.5, 3.1.3.-). Catalysed by 5'/3'-nucleotidase: 103695568, 103718615, 103719612; pyrimidine and pyridine-specific 5'-nucleotidase: 103695783, 103714736.
Nicotinate D-ribonucleoside => Nicotinate. Nicotinate D-ribonucleoside + H2O <=> Nicotinate + D-Ribose (R10046, EC 3.2.2.3). Catalysed by uridine nucleosidase: 103715389, 103720566, 120108912, URH2 (120109028).
Deamino-NAD+ => Nicotinate D-ribonucleotide. Deamino-NAD+ + H2O <=> AMP + Nicotinate D-ribonucleotide (R03004, EC 3.6.1.22, 3.6.1.9). Catalysed by ectonucleotide pyrophosphatase/phosphodiesterase family member 1/3: 103709625; NAD+ diphosphatase: 103703798; ADP-ribose/NAD+ diphosphatase: 103712763.
NAD+ => Nicotinamide D-ribonucleotide. NAD+ + H2O <=> AMP + Nicotinamide D-ribonucleotide (R00103, EC 3.6.1.22, 3.6.1.9). Catalysed by ectonucleotide pyrophosphatase/phosphodiesterase family member 1/3: 103709625; NAD+ diphosphatase: 103703798; ADP-ribose/NAD+ diphosphatase: 103712763.
Nicotinamide D-ribonucleotide <=> NAD+. ATP + Nicotinamide D-ribonucleotide <=> Diphosphate + NAD+ (R00137, EC 2.7.7.1, 2.7.7.18). Catalysed by nicotinamide mononucleotide adenylyltransferase: NMNAT.
NAD+ => NADP+. ATP + NAD+ <=> ADP + NADP+ (R00104, EC 2.7.1.23). Catalysed by NAD+ kinase: NADK2 (103701357), NADK1 (103701662), NADK3 (103708952).
NAD+ => Nicotinamide. NAD+ + Histone N6-acetyl-L-lysine + H2O <=> Nicotinamide + Histone-L-lysine + O-Acetyl-ADP-ribose + H+ (R10633, EC 2.3.1.286). Catalysed by NAD-dependent protein deacetylase/lipoamidase sirtuin 4: SRT2 (103701355); NAD-dependent protein deacetylase sirtuin 6: 103713295, SRT1 (120107391).
NAD+ => Nicotinamide. NAD+ + Protein N6-acetyl-L-lysine + H2O <=> Nicotinamide + Protein lysine + O-Acetyl-ADP-ribose + H+ (R10634, EC 2.3.1.286). Catalysed by NAD-dependent protein deacetylase/lipoamidase sirtuin 4: SRT2; NAD-dependent protein deacetylase sirtuin 6: 103713295, SRT1.
Nicotinamide D-ribonucleotide => Nicotinamide-beta-riboside. Nicotinamide D-ribonucleotide + H2O <=> Nicotinamide-beta-riboside + Orthophosphate (R02323, EC 3.1.3.5, 3.1.3.-). Catalysed by 5'/3'-nucleotidase: 103695568, 103718615, 103719612; pyrimidine and pyridine-specific 5'-nucleotidase: 103695783, 103714736.
Nicotinamide-beta-riboside => Nicotinamide. Nicotinamide-beta-riboside + H2O <=> Nicotinamide + D-Ribose (R01273, EC 3.2.2.3). Catalysed by uridine nucleosidase: 103715389, 103720566, 120108912, URH2.

[Compounds on the reference map, across all species]
NAD+; NADP+; Pyruvate; Succinate; L-Aspartate; Glycerone phosphate; Fumarate; Nicotinamide; Propanoate; Succinate semialdehyde; Nicotinate; 4-Aminobutanoate; Nicotinamide D-ribonucleotide; Nicotine; Deamino-NAD+; 2,3-Dimethylmaleate; 6-Hydroxynicotinate; (S)-6-Hydroxynicotine; 2,5-Dihydroxypyridine; Nicotinate D-ribonucleotide; 6-Hydroxypseudooxynicotine; Maleic acid; Maleamate; Methylitaconate; 1-Methylnicotinamide; 2-Methyleneglutarate; (R)-6-Hydroxynicotine; 2,6-Dihydroxypyridine; Nicotinamide-beta-riboside; 2,3,6-Trihydroxypyridine; (2R,3S)-2,3-Dimethylmalate; Quinolinate; 6-Oxo-1,4,5,6-tetrahydronicotinate; Nicotinurate; Iminoaspartate; Nicotinate D-ribonucleoside; N1-Methyl-2-pyridone-5-carboxamide; N1-Methyl-4-pyridone-5-carboxamide; 1-Methylpyrrolinium; 2,6-Dihydroxynicotinate; 2,6-Dihydroxypseudooxynicotine; 4-Methylaminobutyrate; 2,6-Dihydroxy-N-methylmyosmine; Blue pigment; 2-Formylglutarate; (R)-Nicotine; (S)-2-(Hydroxymethyl)glutarate; N-Formylmaleamic acid; 4-Oxo-1-(3-pyridyl)-1-butanone; 3-Succinoylpyridine; 6-Hydroxy-3-succinoylpyridine; Pseudooxynicotine; 3,3'-Bipyridine-2,2',5,5',6,6'-hexol; 5-(N-Methyl-4,5-dihydro-1H-pyrrol-2-yl)pyridin-2-ol; N-Methylmyosmine

Name of this pathway: Nicotinate and nicotinamide metabolism - Phoenix dactylifera (date palm)
KEGG pathway pda00760
Class: Metabolism > Metabolism of cofactors and vitamins

[Modules complete in this genome]
NAD biosynthesis, aspartate => quinolinate => NAD (M00115)

[Related pathways]
Citrate cycle (TCA cycle); Alanine, aspartate and glutamate metabolism; Tryptophan metabolism; Pyruvate metabolism; C5-Branched dibasic acid metabolism; Tropane, piperidine and pyridine alkaloid biosynthesis
